# Cell wall organisation > pectin > rhamnogalacturonan I > modification and degradation

Organism: Medicago truncatula
Source: MapMan bin assignment (PLAZA 5.0)

Cell wall organisation > pectin > rhamnogalacturonan I > modification and degradation > rhamnogalacturonan-I galactose oxidase (RUBY) (3):
- Medtr6g004960
- Medtr1g023570
- Medtr3g113210

Cell wall organisation > pectin > rhamnogalacturonan I > modification and degradation > rhamnogalacturonan-I O-acetyltransferase (TBL) (2):
Medtr2g022560 Medtr7g094750

Cell wall organisation > pectin > rhamnogalacturonan I > modification and degradation > beta-galactosidase (BGAL) (20):
Medtr1g018200 Medtr1g023120 Medtr2g039120 Medtr2g042610 Medtr2g094020 Medtr2g094060 Medtr2g100000 Medtr2g100110 Medtr3g005570 Medtr3g088520 Medtr3g096910 Medtr3g112370 Medtr3g117840 Medtr4g059680 Medtr4g073290 Medtr5g021190 Medtr5g024080 Medtr5g025830 Medtr8g016230 Medtr8g085210

Cell wall organisation > pectin > rhamnogalacturonan I > modification and degradation > alpha-L-arabinofuranosidase activities (23):
Medtr0176s0070, Medtr1g087240, Medtr1g106860, Medtr2g008240, Medtr2g034720, Medtr2g090585, Medtr3g074060, Medtr4g094285, Medtr5g030860, Medtr5g062320, Medtr5g062370, Medtr5g062430, Medtr5g062650, Medtr6g025730, Medtr6g025790, Medtr7g087880, Medtr7g087890, Medtr7g087960, Medtr7g088410, Medtr7g088420, Medtr7g088440, Medtr7g088470, Medtr7g109390

Cell wall organisation > pectin > rhamnogalacturonan I > modification and degradation > glycosyltransferase (MUCI70) (3):
- Medtr2g013690
- Medtr2g085170
- Medtr4g088785

Identifier: 21.3.2.2
Parent bin: Cell wall organisation > pectin > rhamnogalacturonan I
Child terms with annotated genes: Cell wall organisation > pectin > rhamnogalacturonan I > modification and degradation > rhamnogalacturonan-I galactose oxidase (RUBY) (3); Cell wall organisation > pectin > rhamnogalacturonan I > modification and degradation > rhamnogalacturonan-I O-acetyltransferase (TBL) (2); Cell wall organisation > pectin > rhamnogalacturonan I > modification and degradation > beta-galactosidase (BGAL) (20); Cell wall organisation > pectin > rhamnogalacturonan I > modification and degradation > alpha-L-arabinofuranosidase activities (23); Cell wall organisation > pectin > rhamnogalacturonan I > modification and degradation > glycosyltransferase (MUCI70) (3)
